AGORA2 Alistipes onderdonkii ERR1022461: Vitamin B2 metabolism
Organism: Alistipes onderdonkii ERR1022461
10 reactions and 10 genes.

reaction | equation | compartment | EC | gene rule | PMID
3,4-Dihydroxy-2-butanone-4-phosphate synthase | D-ribulose 5-phosphate(2-) => 3,4-dihydroxy-2-butanone 4-phosphate + Formate + H+ | cytosol | 4.1.99.12 | ERR1022461.contigs.RAST.CDS.944 and ERR1022461.contigs.RAST.CDS.944 | -
riboflavin synthase | 4-(1-D-Ribitylamino)-5-aminouracil + 3,4-dihydroxy-2-butanone 4-phosphate => 6,7-Dimethyl-8-(1-D-ribityl)lumazine + 2 H2O + phosphate | cytosol | 2.5.1.9 | ERR1022461.contigs.RAST.CDS.1874 | -
riboflavin synthase | 2 6,7-Dimethyl-8-(1-D-ribityl)lumazine => 4-(1-D-Ribitylamino)-5-aminouracil + Riboflavin | cytosol | 2.5.1.9 | ERR1022461.contigs.RAST.CDS.2435 | -
Riboflavin Kinase | ATP + Riboflavin => ADP + FMN + H+ | cytosol | 2.7.1.26 | (ERR1022461.contigs.RAST.CDS.826 or ERR1022461.contigs.RAST.CDS.2485) and (ERR1022461.contigs.RAST.CDS.2485 or ERR1022461.contigs.RAST.CDS.826) | -
FMN Adenylyltransferase | ATP + FMN + H+ => FAD + Diphosphate | cytosol | 2.7.7.2 | (ERR1022461.contigs.RAST.CDS.2485 or ERR1022461.contigs.RAST.CDS.826) and (ERR1022461.contigs.RAST.CDS.826 or ERR1022461.contigs.RAST.CDS.2485) | -
Ferroxidase | 4 Fe2+ + 4 H+ + O2 => 4 Fe3+ + 2 H2O | cytosol | 1.16.3.1 | ERR1022461.contigs.RAST.CDS.2059 | -
GTP cyclohydrolase II | GTP + 3 H2O => 2,5-Diamino-6-hydroxy-4-(5-phosphoribosylamino)-pyrimidine + Formate + 2 H+ + Diphosphate | cytosol | 3.5.4.25 | ERR1022461.contigs.RAST.CDS.944 | -
diaminohydroxyphosphoribosylaminopyrimidine deaminase | 2,5-Diamino-6-hydroxy-4-(5-phosphoribosylamino)-pyrimidine + H2O + H+ => 5-Amino-6-(5-phosphoribosylamino)uracil + Ammonium | cytosol | 3.5.4.26 | ERR1022461.contigs.RAST.CDS.849 | -
GTP diphosphokinase | ATP + GTP => AMP + Guanosine 3-diphosphate 5-triphosphate + H+ | cytosol | 2.7.6.5 | ERR1022461.contigs.RAST.CDS.1173 or ERR1022461.contigs.RAST.CDS.999 | -
5-Nucleotidase (dTMP) | H2O + NMN => phosphate + N-Ribosylnicotinamide | cytosol | 3.1.3.35, 3.1.3.5, 3.1.3.89 | ERR1022461.contigs.RAST.CDS.1834 | -